# DNA damage response > base excision repair (BER) > oxoguanine DNA glycosylase (OGG1)

Organism: Oryza alta
Source: MapMan bin assignment (PLAZA 5.0)

Genes assigned to this bin (2):
- GWHGAZTO018986
- GWHGAZTO070614

Identifier: 14.5.2
Parent bin: DNA damage response > base excision repair (BER)
